TRNA-queuosine biosynthesis in Bifidobacterium breve DSM 20213 = JCM 1192

Class: tRNA modification. Proteins placed by automatic annotation (unreviewed entries).

Member: tRNA-guanosine(34) preQ1 transglycosylase (EC 2.4.2.29). Genes: tgt (BIFBRE_02968, D4BLN2)
  7-aminomethyl-7-carbaguanine + guanosine(34) in tRNA = 7-aminomethyl-7-carbaguanosine(34) in tRNA + guanine [RHEA:24104]
